# Cell cycle organisation > mitosis and meiosis > meiotic recombination > meiotic double strand break initiation > meiotic topoisomerase-VI complex

Organism: Actinidia chinensis
Source: MapMan bin assignment (PLAZA 5.0)

Cell cycle organisation > mitosis and meiosis > meiotic recombination > meiotic double strand break initiation > meiotic topoisomerase-VI complex > component a/SPO11 (2):
- Actinidia28344
- Actinidia35397

Cell cycle organisation > mitosis and meiosis > meiotic recombination > meiotic double strand break initiation > meiotic topoisomerase-VI complex > component b/MTOP6b (2):
Actinidia01700, Actinidia01701

Cell cycle organisation > mitosis and meiosis > meiotic recombination > meiotic double strand break initiation > meiotic topoisomerase-VI complex > accessory component MIDGET (1):
Actinidia08720

Cell cycle organisation > mitosis and meiosis > meiotic recombination > meiotic double strand break initiation > meiotic topoisomerase-VI complex > accessory component RHL1 (1):
Actinidia34682

Identifier: 13.3.5.2.1
Parent bin: Cell cycle organisation > mitosis and meiosis > meiotic recombination > meiotic double strand break initiation
Child terms with annotated genes: Cell cycle organisation > mitosis and meiosis > meiotic recombination > meiotic double strand break initiation > meiotic topoisomerase-VI complex > component a/SPO11 (2); Cell cycle organisation > mitosis and meiosis > meiotic recombination > meiotic double strand break initiation > meiotic topoisomerase-VI complex > component b/MTOP6b (2); Cell cycle organisation > mitosis and meiosis > meiotic recombination > meiotic double strand break initiation > meiotic topoisomerase-VI complex > accessory component MIDGET (1); Cell cycle organisation > mitosis and meiosis > meiotic recombination > meiotic double strand break initiation > meiotic topoisomerase-VI complex > accessory component RHL1 (1)
